Fatty acid beta-oxidation in Sedimentitalea nanhaiensis

Class: Lipid metabolism. Proteins placed by automatic annotation (unreviewed entries).

Member: 3-hydroxyacyl-CoA dehydrogenase (EC 1.1.1.35). Genes: SAMN05216236_10195 (A0A1I6X6I2), SAMN05216236_10884 (A0A1I7B1S2)
  a (3S)-3-hydroxyacyl-CoA + NAD(+) = a 3-oxoacyl-CoA + NADH + H(+) [RHEA:22432]
Other members. Genes: SAMN05216236_10995 (A0A1I7BCN4), SAMN05216236_11439 (A0A1I7C3Y5)
